Organism: Legionella sainthelensi. Proteins placed by automatic annotation (unreviewed entries).

Sub-pathway: acetyl-CoA from acetate
Step 1 of 2: acetate kinase (EC 2.7.2.1). Genes: ackA (CAB17_17105, A0A2H5FPX6)
  acetate + ATP = acetyl phosphate + ADP [RHEA:11352]

Pathway: acetyl-CoA biosynthesis (metabolic intermediate biosynthesis) in Legionella sainthelensi.
